Proteasomal Pup-dependent pathway in Rhodococcus maanshanensis

Class: Protein degradation. Proteins placed by automatic annotation (unreviewed entries).

Other members. Genes: prcA (SAMN05444583_10522, A0A1H7LD65), pup (SAMN05444583_10520, A0A1H7LEA6), prcB (SAMN05444583_10521, A0A1H7LEE5), pafA (SAMN05444583_10524, A0A1H7LEL6)
